EMBL GEMs Halomonas huangheensis BJGMM B45: Cysteine Metabolism
Organism: Halomonas huangheensis BJGMM B45
13 reactions and 21 genes.
The model file names no subsystems; reactions are grouped by the subsystem or pathway that their identifiers have in BiGG, VMH, KEGG or MetaCyc, so a group may be only a fragment of its pathway.

1. Alanyl aminopeptidase (cys-gly) (AMPTASECG), EC 3.4.13.18
   Cys-Gly + H2O => L-Cysteine + Glycine  (cytosol)
   Genes: WP_021817933.1 or WP_021818220.1 or WP_021818266.1 or WP_021818690.1

2. Cysteine Desulfhydrase (CYSDS), EC 4.4.1.8
   L-Cysteine + H2O => Hydrogen sulfide + Ammonium + Pyruvate  (cytosol)
   Genes: WP_021817551.1

3. Cysteine synthase (CYSS), EC 2.5.1.65
   O-Acetyl-L-serine + Hydrogen sulfide => Acetate + L-Cysteine + H+  (cytosol)
   Genes: WP_021820576.1 or WP_021820676.1 or WP_021820837.1

4. Cysteine desulfurase (CYSDSF)
   L-Cysteine => L-Alanine + Sulfur  (cytosol)
   Genes: WP_021818266.1

5. Sulfate adenyltransferase (SADT2), EC 2.7.7.4
   ATP + GTP + H2O + Sulfate => Adenosine 5'-phosphosulfate + GDP + Phosphate + Diphosphate  (cytosol)
   Genes: WP_021819601.1 or (WP_021820275.1 and WP_021820277.1)

6. Adenylyl-sulfate kinase (ADSK), EC 2.7.1.25
   Adenosine 5'-phosphosulfate + ATP => ADP + H+ + 3'-Phosphoadenylyl sulfate  (cytosol)
   Genes: WP_021821007.1

7. Phosphoadenylyl-sulfate reductase (thioredoxin) (PAPSR), EC 1.8.4.8
   3'-Phosphoadenylyl sulfate + Reduced thioredoxin => 2 H+ + Adenosine 3',5'-bisphosphate + Sulfite + Oxidized thioredoxin  (cytosol)
   Genes: WP_021820370.1 or WP_021820372.1 or (WP_021818023.1 and WP_021820372.1) or (WP_021820370.1 and WP_021820372.1)

8. 3',5'-bisphosphate nucleotidase (BPNT), EC 3.1.3.7
   H2O + Adenosine 3',5'-bisphosphate => AMP + Phosphate  (cytosol)
   Genes: WP_031206918.1

9. Sulfite reductase  NADPH2 (SULR), EC 1.8.1.2
   5 H+ + 3 NADPH + Sulfite => 3 H2O + Hydrogen sulfide + 3 NADP+  (cytosol)
   Genes: WP_031207009.1

10. Phosphoadenylyl-sulfate reductase (glutaredoxin) (PAPSR2), EC 1.8.4.8
   Glutaredoxin (reduced) + 3'-Phosphoadenylyl sulfate => Glutaredoxin (oxidized) + 2 H+ + Adenosine 3',5'-bisphosphate + Sulfite  (cytosol)
   Genes: WP_021817446.1 or WP_021817678.1 or WP_021820372.1 or (WP_021817446.1 and WP_021820372.1) or (WP_021817678.1 and WP_021820372.1)

11. Serine O-acetyltransferase (SERAT), EC 2.3.1.30
   Acetyl-CoA + L-Serine <=> O-Acetyl-L-serine + CoA  (cytosol)
   Genes: WP_021818268.1

12. O-acetyl-L-serine sulfhydrylase (SLCYSS), EC 2.5.1.47
   O-Acetyl-L-serine + Thiosulfate => Acetate + S-Sulfo-L-cysteine  (cytosol)
   Genes: WP_021819305.1 or WP_021820837.1

13. S-sulfo-L-cysteine sulfite lyase (SCYSSL)
   2 Reduced glutathione + S-Sulfo-L-cysteine => L-Cysteine + Oxidized glutathione + H+ + Sulfite  (cytosol)

Genes: WP_021821007.1, WP_021817933.1, WP_021818220.1, WP_021818266.1, WP_021818690.1, WP_031206918.1, WP_021817551.1, WP_021820576.1, WP_021820676.1, WP_021820837.1, WP_021820370.1, WP_021820372.1, WP_021818023.1, WP_021817446.1, WP_021817678.1, WP_021819601.1, WP_021820275.1, WP_021820277.1, WP_021818268.1, WP_021819305.1, WP_031207009.1